MapMan bin: Protein biosynthesis > ribosome biogenesis > rRNA biosynthesis > ITS2 rRNA removal > polynucleotide kinase (GRC3)
Species: Saccharum spontaneum
Database: MapMan bin assignment (PLAZA 5.0)
Identifier: 17.1.1.9.2
Parent bin: Protein biosynthesis > ribosome biogenesis > rRNA biosynthesis > ITS2 rRNA removal

Genes assigned to this bin (7):
Sspon.03G0022420-1A Sspon.03G0022420-2B Sspon.03G0022420-4D Sspon.05G0027440-1B Sspon.05G0027440-1P Sspon.05G0027440-2C Sspon.05G0027440-3D
